MapMan bin: Protein biosynthesis > mRNA quality control > NMD Nonsense-Mediated Decay > SMG1C protein kinase complex > component SMG8
Species: Oropetium thomaeum
Database: MapMan bin assignment (PLAZA 5.0)
Identifier: 17.3.2.2.2
Parent bin: Protein biosynthesis > mRNA quality control > NMD Nonsense-Mediated Decay > SMG1C protein kinase complex

Genes assigned to this bin (1):
- Ot_Chr1_g04703
